Organism: Phaseolus vulgaris. PlantSEED functional roles with their genes and reactions; genes were assigned by protein similarity to curated Arabidopsis enzymes.

Methionine gamma-lyase (EC 4.4.1.11)
  genes: Phvul.007G225400.1
  H2O + L-Methionine <=> NH3 + 2-Oxobutyrate + MTTL
Acetolactate synthase large subunit (EC 2.2.1.6)
  genes: Phvul.009G222200.1, Phvul.006G187400.1, Phvul.009G166100.1
  2 Pyruvate + H+ => CO2 + (S)-2-Acetolactate
  Pyruvate + H+ + 2-Oxobutyrate => CO2 + 2-Aceto-2-hydroxybutanoate
Acetolactate synthase small subunit (EC 2.2.1.6)
  genes: Phvul.002G248000.1
  2 Pyruvate + H+ => CO2 + (S)-2-Acetolactate
  Pyruvate + H+ + 2-Oxobutyrate => CO2 + 2-Aceto-2-hydroxybutanoate
Ketol-acid reductoisomerase (EC 1.1.1.86)
  genes: Phvul.005G095900.1, Phvul.011G134200.1
  NADPH + H+ + 2-Aceto-2-hydroxybutanoate <=> NADP + 2,3-Dihydroxy-3-methylvalerate
  NADP + DIOH-ISOVALERATE <=> NADPH + H+ + (S)-2-Acetolactate
Dihydroxy-acid dehydratase (EC 4.2.1.9)
  genes: Phvul.006G152700.1
  DIOH-ISOVALERATE => H2O + 3-Methyl-2-oxobutanoate
  2,3-Dihydroxy-3-methylvalerate => H2O + 3MOP
Branched-chain alpha-keto acid dehydrogenase, E1 component, alpha subunit (EC 1.2.4.4)
  genes: Phvul.009G156400.1, Phvul.009G132900.1
  NAD + CoA + 4MOP <=> NADH + CO2 + Isovaleryl-CoA
  NAD + CoA + 3MOP <=> NADH + CO2 + 2-Methylbutyryl-CoA
  NAD + CoA + 3-Methyl-2-oxobutanoate <=> NADH + CO2 + Isobutyryl-CoA
Branched-chain alpha-keto acid dehydrogenase, E1 component, beta subunit (EC 1.2.4.4)
  genes: Phvul.010G017700.1
  NAD + CoA + 4MOP <=> NADH + CO2 + Isovaleryl-CoA
  NAD + CoA + 3MOP <=> NADH + CO2 + 2-Methylbutyryl-CoA
  NAD + CoA + 3-Methyl-2-oxobutanoate <=> NADH + CO2 + Isobutyryl-CoA
Dihydrolipoamide acyltransferase component of branched-chain alpha-keto acid dehydrogenase complex (EC 2.3.1.168)
  genes: Phvul.003G106700.1
  NAD + CoA + 4MOP <=> NADH + CO2 + Isovaleryl-CoA
  NAD + CoA + 3MOP <=> NADH + CO2 + 2-Methylbutyryl-CoA
  NAD + CoA + 3-Methyl-2-oxobutanoate <=> NADH + CO2 + Isobutyryl-CoA
Dihydrolipoamide dehydrogenase of branched-chain alpha-keto acid dehydrogenase (EC 1.8.1.4)
  genes: Phvul.003G118800.1
  NAD + CoA + 4MOP <=> NADH + CO2 + Isovaleryl-CoA
  NAD + CoA + 3MOP <=> NADH + CO2 + 2-Methylbutyryl-CoA
  NAD + CoA + 3-Methyl-2-oxobutanoate <=> NADH + CO2 + Isobutyryl-CoA
Threonine dehydratase biosynthetic (EC 4.3.1.19)
  genes: Phvul.007G225400.1
  L-Threonine => NH3 + 2-Oxobutyrate
Branched-chain amino acid aminotransferase (EC 2.6.1.42)
  genes: Phvul.002G008700.1, Phvul.002G217500.1, Phvul.002G217400.1, Phvul.009G075100.1
  2-Oxoglutarate + L-Valine <=> L-Glutamate + 3-Methyl-2-oxobutanoate
  2-Oxoglutarate + L-Isoleucine <=> L-Glutamate + 3MOP
  2-Oxoglutarate + L-Leucine <=> L-Glutamate + 4MOP
2-isopropylmalate synthase (EC 2.3.3.13)
  genes: Phvul.001G103800.1, Phvul.007G004500.1, Phvul.001G103500.1, Phvul.001G108400.1, Phvul.001G091600.1, Phvul.008G140900.1, Phvul.010G066100.1, Phvul.007G004600.1
  CoA + H+ + 2-Isopropylmalate <=> H2O + Acetyl-CoA + 3-Methyl-2-oxobutanoate
3-isopropylmalate dehydratase large subunit (EC 4.2.1.33)
  genes: Phvul.007G232000.1
  3-Isopropylmalate <=> H2O + 2-Isopropylmaleate
  2-Isopropylmalate <=> H2O + 2-Isopropylmaleate
3-isopropylmalate dehydratase small subunit (EC 4.2.1.33)
  genes: Phvul.010G153800.1
  3-Isopropylmalate <=> H2O + 2-Isopropylmaleate
  2-Isopropylmalate <=> H2O + 2-Isopropylmaleate
3-isopropylmalate dehydrogenase (EC 1.1.1.85)
  genes: Phvul.005G181600.1
  NAD + 3-Isopropylmalate <=> NADH + H+ + 2-isopropyl-3-oxosuccinate

PlantSEED subsystem: Branched-chain amino acid metabolism.
Class: Amino acids
MetaCyc pathways covered: L-isoleucine biosynthesis I (from threonine); L-leucine biosynthesis; L-valine biosynthesis